# beta-Alanine metabolism - Pendulispora brunnea
KEGG pathway pbru00410
Organism: Pendulispora brunnea (Prokaryotes > Bacteria > Myxococcota > Pendulispora)
Projected from a reference pathway through KEGG orthologs, so not all of it need apply to this organism.
Only part of this genome's gene assignments is listed here.
Class: Metabolism > Metabolism of other amino acids

[Reactions]
Propenoyl-CoA <=> 3-Hydroxypropionyl-CoA. 3-Hydroxypropionyl-CoA <=> Propenoyl-CoA + H2O (R03045, EC 4.2.1.17). Catalysed by 3-hydroxyacyl-CoA dehydrogenase / enoyl-CoA hydratase / 3-hydroxybutyryl-CoA epimerase: fadJ (LZC95_45615).
beta-Alanine => Pantothenate. ATP + (R)-Pantoate + beta-Alanine <=> AMP + Diphosphate + Pantothenate (R02473, EC 6.3.2.1). Catalysed by pantoate--beta-alanine ligase: panC (LZC95_24930).
5,6-Dihydrouracil <=> Uracil. 5,6-Dihydrouracil + NAD+ <=> Uracil + NADH + H+ (R00977, EC 1.3.1.1). Catalysed by dihydropyrimidine dehydrogenase (NAD+) subunit PreA: preA (LZC95_20545), preA (LZC95_43405).
5,6-Dihydrouracil <=> 3-Ureidopropionate. 5,6-Dihydrouracil + H2O <=> 3-Ureidopropionate (R02269, EC 3.5.2.2). Catalysed by dihydropyrimidinase: hydA (LZC95_20555).

[Modules complete in this genome]
Pyrimidine degradation, uracil => beta-alanine, thymine => 3-aminoisobutanoate (M00046)
